Pathway: Fatty acid biosynthesis - Neisseria arctica
KEGG pathway naw00061
Organism: Neisseria arctica (Prokaryotes > Bacteria > Betaproteobacteria > Neisseria)
The steps and any description are KEGG's general ones. This genome's genes are matched to them by orthology.
Class: Metabolism > Lipid metabolism

## Fatty acid biosynthesis, elongation (module M00083, complete in this genome)
(1) Acetyl-[acyl-carrier protein] + Malonyl-[acyl-carrier protein] => Acetoacetyl-[acp]. Acetyl-[acyl-carrier protein] + Malonyl-[acyl-carrier protein] <=> Acetoacetyl-[acp] + CO2 + Acyl-carrier protein (R04355, EC 2.3.1.179, 2.3.1.41). Catalysed by 3-oxoacyl-[acyl-carrier-protein] synthase I: LVJ86_06900; 3-oxoacyl-[acyl-carrier-protein] synthase II: fabF (LVJ86_01695), LVJ86_06885.
(2) Acetoacetyl-[acp] <=> (3R)-3-Hydroxybutanoyl-[acyl-carrier protein]. (3R)-3-Hydroxybutanoyl-[acyl-carrier protein] + NADP+ <=> Acetoacetyl-[acp] + NADPH + H+ (R04533, EC 1.1.1.100). Catalysed by 3-oxoacyl-[acyl-carrier protein] reductase: fabG (LVJ86_02825), fabG (LVJ86_06890).
(3) (3R)-3-Hydroxybutanoyl-[acyl-carrier protein] <=> But-2-enoyl-[acyl-carrier protein]. (3R)-3-Hydroxybutanoyl-[acyl-carrier protein] <=> But-2-enoyl-[acyl-carrier protein] + H2O (R04428, EC 4.2.1.59). Catalysed by 3-hydroxyacyl-[acyl-carrier-protein] dehydratase: fabZ (LVJ86_10455).
(4) But-2-enoyl-[acyl-carrier protein] <=> Butyryl-[acp]. Butyryl-[acp] + NAD+ <=> But-2-enoyl-[acyl-carrier protein] + NADH + H+ (R04429, EC 1.3.1.9). Catalysed by enoyl-[acyl-carrier protein] reductase I: fabI (LVJ86_09810). Alternatively: Butyryl-[acp] + NADP+ <=> But-2-enoyl-[acyl-carrier protein] + NADPH + H+ (R04430, EC 1.3.1.10). Catalysed by enoyl-[acyl-carrier protein] reductase I: fabI.
(5) Butyryl-[acp] + Malonyl-[acyl-carrier protein] => 3-Oxohexanoyl-[acp]. Butyryl-[acp] + Malonyl-[acyl-carrier protein] <=> 3-Oxohexanoyl-[acp] + CO2 + Acyl-carrier protein (R04952, EC 2.3.1.179, 2.3.1.41). Catalysed by 3-oxoacyl-[acyl-carrier-protein] synthase I: LVJ86_06900; 3-oxoacyl-[acyl-carrier-protein] synthase II: fabF, LVJ86_06885.
(6) 3-Oxohexanoyl-[acp] <=> (3R)-3-Hydroxyhexanoyl-[acyl-carrier protein]. (3R)-3-Hydroxyhexanoyl-[acyl-carrier protein] + NADP+ <=> 3-Oxohexanoyl-[acp] + NADPH + H+ (R04953, EC 1.1.1.100). Catalysed by 3-oxoacyl-[acyl-carrier protein] reductase: fabG.
(7) (3R)-3-Hydroxyhexanoyl-[acyl-carrier protein] <=> trans-Hex-2-enoyl-[acp]. (3R)-3-Hydroxyhexanoyl-[acyl-carrier protein] <=> trans-Hex-2-enoyl-[acp] + H2O (R04954, EC 4.2.1.59). Catalysed by 3-hydroxyacyl-[acyl-carrier-protein] dehydratase: fabZ.
(8) trans-Hex-2-enoyl-[acp] <=> Hexanoyl-[acp]. Hexanoyl-[acp] + NAD+ <=> trans-Hex-2-enoyl-[acp] + NADH + H+ (R04955, EC 1.3.1.9). Catalysed by enoyl-[acyl-carrier protein] reductase I: fabI. Alternatively: Hexanoyl-[acp] + NADP+ <=> trans-Hex-2-enoyl-[acp] + NADPH + H+ (R04956, EC 1.3.1.10). Catalysed by enoyl-[acyl-carrier protein] reductase I: fabI.
(9) Hexanoyl-[acp] + Malonyl-[acyl-carrier protein] => 3-Oxooctanoyl-[acp]. Hexanoyl-[acp] + Malonyl-[acyl-carrier protein] <=> 3-Oxooctanoyl-[acp] + CO2 + Acyl-carrier protein (R04957, EC 2.3.1.179, 2.3.1.41). Catalysed by 3-oxoacyl-[acyl-carrier-protein] synthase I: LVJ86_06900; 3-oxoacyl-[acyl-carrier-protein] synthase II: fabF, LVJ86_06885.
(10) 3-Oxooctanoyl-[acp] <=> (3R)-3-Hydroxyoctanoyl-[acyl-carrier protein]. (3R)-3-Hydroxyoctanoyl-[acyl-carrier protein] + NADP+ <=> 3-Oxooctanoyl-[acp] + NADPH + H+ (R04536, EC 1.1.1.100). Catalysed by 3-oxoacyl-[acyl-carrier protein] reductase: fabG.
(11) (3R)-3-Hydroxyoctanoyl-[acyl-carrier protein] <=> trans-Oct-2-enoyl-[acp]. (3R)-3-Hydroxyoctanoyl-[acyl-carrier protein] <=> trans-Oct-2-enoyl-[acp] + H2O (R04537, EC 4.2.1.59). Catalysed by 3-hydroxyacyl-[acyl-carrier-protein] dehydratase: fabZ.
(12) trans-Oct-2-enoyl-[acp] <=> Octanoyl-[acp]. Octanoyl-[acp] + NAD+ <=> trans-Oct-2-enoyl-[acp] + NADH + H+ (R04958, EC 1.3.1.9). Catalysed by enoyl-[acyl-carrier protein] reductase I: fabI. Alternatively: Octanoyl-[acp] + NADP+ <=> trans-Oct-2-enoyl-[acp] + NADPH + H+ (R04959, EC 1.3.1.10). Catalysed by enoyl-[acyl-carrier protein] reductase I: fabI.
(13) Octanoyl-[acp] + Malonyl-[acyl-carrier protein] => 3-Oxodecanoyl-[acp]. Octanoyl-[acp] + Malonyl-[acyl-carrier protein] <=> 3-Oxodecanoyl-[acp] + CO2 + Acyl-carrier protein (R04960, EC 2.3.1.179, 2.3.1.41). Catalysed by 3-oxoacyl-[acyl-carrier-protein] synthase I: LVJ86_06900; 3-oxoacyl-[acyl-carrier-protein] synthase II: fabF, LVJ86_06885.
(14) 3-Oxodecanoyl-[acp] <=> (3R)-3-Hydroxydecanoyl-[acyl-carrier protein]. (3R)-3-Hydroxydecanoyl-[acyl-carrier protein] + NADP+ <=> 3-Oxodecanoyl-[acp] + NADPH (R04534, EC 1.1.1.100). Catalysed by 3-oxoacyl-[acyl-carrier protein] reductase: fabG.
(15) (3R)-3-Hydroxydecanoyl-[acyl-carrier protein] <=> trans-Dec-2-enoyl-[acp]. (3R)-3-Hydroxydecanoyl-[acyl-carrier protein] <=> trans-Dec-2-enoyl-[acp] + H2O (R04535, EC 4.2.1.59). Catalysed by 3-hydroxyacyl-[acyl-carrier-protein] dehydratase: fabZ.
(16) trans-Dec-2-enoyl-[acp] <=> Decanoyl-[acp]. Decanoyl-[acp] + NAD+ <=> trans-Dec-2-enoyl-[acp] + NADH + H+ (R04961, EC 1.3.1.9). Catalysed by enoyl-[acyl-carrier protein] reductase I: fabI. Alternatively: Decanoyl-[acp] + NADP+ <=> trans-Dec-2-enoyl-[acp] + NADPH + H+ (R04962, EC 1.3.1.10). Catalysed by enoyl-[acyl-carrier protein] reductase I: fabI.
(17) Decanoyl-[acp] + Malonyl-[acyl-carrier protein] => 3-Oxododecanoyl-[acp]. Decanoyl-[acp] + Malonyl-[acyl-carrier protein] <=> 3-Oxododecanoyl-[acp] + CO2 + Acyl-carrier protein (R04963, EC 2.3.1.179, 2.3.1.41). Catalysed by 3-oxoacyl-[acyl-carrier-protein] synthase I: LVJ86_06900; 3-oxoacyl-[acyl-carrier-protein] synthase II: fabF, LVJ86_06885.
(18) 3-Oxododecanoyl-[acp] <=> (3R)-3-Hydroxydodecanoyl-[acyl-carrier protein]. (3R)-3-Hydroxydodecanoyl-[acyl-carrier protein] + NADP+ <=> 3-Oxododecanoyl-[acp] + NADPH + H+ (R04964, EC 1.1.1.100). Catalysed by 3-oxoacyl-[acyl-carrier protein] reductase: fabG.
(19) (3R)-3-Hydroxydodecanoyl-[acyl-carrier protein] <=> trans-Dodec-2-enoyl-[acp]. (3R)-3-Hydroxydodecanoyl-[acyl-carrier protein] <=> trans-Dodec-2-enoyl-[acp] + H2O (R04965, EC 4.2.1.59). Catalysed by 3-hydroxyacyl-[acyl-carrier-protein] dehydratase: fabZ.
(20) trans-Dodec-2-enoyl-[acp] <=> Dodecanoyl-[acyl-carrier protein]. Dodecanoyl-[acyl-carrier protein] + NAD+ <=> trans-Dodec-2-enoyl-[acp] + NADH + H+ (R04724, EC 1.3.1.9). Catalysed by enoyl-[acyl-carrier protein] reductase I: fabI. Alternatively: Dodecanoyl-[acyl-carrier protein] + NADP+ <=> trans-Dodec-2-enoyl-[acp] + NADPH + H+ (R04725, EC 1.3.1.10). Catalysed by enoyl-[acyl-carrier protein] reductase I: fabI.
(21) Dodecanoyl-[acyl-carrier protein] + Malonyl-[acyl-carrier protein] => 3-Oxotetradecanoyl-[acp]. Dodecanoyl-[acyl-carrier protein] + Malonyl-[acyl-carrier protein] <=> 3-Oxotetradecanoyl-[acp] + CO2 + Acyl-carrier protein (R04726, EC 2.3.1.179, 2.3.1.41). Catalysed by 3-oxoacyl-[acyl-carrier-protein] synthase I: LVJ86_06900; 3-oxoacyl-[acyl-carrier-protein] synthase II: fabF, LVJ86_06885.
(22) 3-Oxotetradecanoyl-[acp] <=> (3R)-3-Hydroxytetradecanoyl-[acyl-carrier protein]. (3R)-3-Hydroxytetradecanoyl-[acyl-carrier protein] + NADP+ <=> 3-Oxotetradecanoyl-[acp] + NADPH + H+ (R04566, EC 1.1.1.100). Catalysed by 3-oxoacyl-[acyl-carrier protein] reductase: fabG.
(23) (3R)-3-Hydroxytetradecanoyl-[acyl-carrier protein] <=> trans-Tetradec-2-enoyl-[acp]. (3R)-3-Hydroxytetradecanoyl-[acyl-carrier protein] <=> trans-Tetradec-2-enoyl-[acp] + H2O (R04568, EC 4.2.1.59). Catalysed by 3-hydroxyacyl-[acyl-carrier-protein] dehydratase: fabZ.
(24) trans-Tetradec-2-enoyl-[acp] <=> Tetradecanoyl-[acp]. Tetradecanoyl-[acp] + NAD+ <=> trans-Tetradec-2-enoyl-[acp] + NADH + H+ (R04966, EC 1.3.1.9). Catalysed by enoyl-[acyl-carrier protein] reductase I: fabI. Alternatively: Tetradecanoyl-[acp] + NADP+ <=> trans-Tetradec-2-enoyl-[acp] + NADPH + H+ (R04967, EC 1.3.1.10). Catalysed by enoyl-[acyl-carrier protein] reductase I: fabI.
(25) Tetradecanoyl-[acp] + Malonyl-[acyl-carrier protein] => 3-Oxohexadecanoyl-[acp]. Tetradecanoyl-[acp] + Malonyl-[acyl-carrier protein] <=> 3-Oxohexadecanoyl-[acp] + CO2 + Acyl-carrier protein (R04968, EC 2.3.1.179, 2.3.1.41). Catalysed by 3-oxoacyl-[acyl-carrier-protein] synthase I: LVJ86_06900; 3-oxoacyl-[acyl-carrier-protein] synthase II: fabF, LVJ86_06885.
(26) 3-Oxohexadecanoyl-[acp] <=> (3R)-3-Hydroxypalmitoyl-[acyl-carrier protein]. (3R)-3-Hydroxypalmitoyl-[acyl-carrier protein] + NADP+ <=> 3-Oxohexadecanoyl-[acp] + NADPH + H+ (R04543, EC 1.1.1.100). Catalysed by 3-oxoacyl-[acyl-carrier protein] reductase: fabG.
(27) (3R)-3-Hydroxypalmitoyl-[acyl-carrier protein] <=> trans-Hexadec-2-enoyl-[acp]. (3R)-3-Hydroxypalmitoyl-[acyl-carrier protein] <=> trans-Hexadec-2-enoyl-[acp] + H2O (R04544, EC 4.2.1.59). Catalysed by 3-hydroxyacyl-[acyl-carrier-protein] dehydratase: fabZ.
(28) trans-Hexadec-2-enoyl-[acp] <=> Hexadecanoyl-[acp]. Hexadecanoyl-[acp] + NAD+ <=> trans-Hexadec-2-enoyl-[acp] + NADH + H+ (R04969, EC 1.3.1.9). Catalysed by enoyl-[acyl-carrier protein] reductase I: fabI. Alternatively: Hexadecanoyl-[acp] + NADP+ <=> trans-Hexadec-2-enoyl-[acp] + NADPH + H+ (R04970, EC 1.3.1.10). Catalysed by enoyl-[acyl-carrier protein] reductase I: fabI.

## Fatty acid biosynthesis, initiation (module M00082, complete in this genome)
(1) Acetyl-CoA <=> Malonyl-CoA. ATP + Acetyl-CoA + HCO3- <=> ADP + Orthophosphate + Malonyl-CoA (R00742, EC 6.4.1.2). Catalysed by acetyl-CoA carboxylase, biotin carboxylase subunit: accC (LVJ86_09675); acetyl-CoA carboxylase carboxyl transferase subunit alpha: LVJ86_07400; acetyl-CoA carboxylase carboxyl transferase subunit beta: accD (LVJ86_08965); acetyl-CoA carboxylase biotin carboxyl carrier protein: accB (LVJ86_09670).
(2) Malonyl-CoA => Malonyl-[acyl-carrier protein]. Malonyl-CoA + Acyl-carrier protein <=> CoA + Malonyl-[acyl-carrier protein] (R01626, EC 2.3.1.39). Catalysed by [acyl-carrier-protein] S-malonyltransferase: fabD (LVJ86_02805).
(3) From the substrate of step 1: Acetyl-CoA => Acetyl-[acyl-carrier protein]. Reaction R01624. No gene is listed for this step.
(4) Acetyl-[acyl-carrier protein] + Malonyl-[acyl-carrier protein] => Acetoacetyl-[acp]. Reaction R04355 (LVJ86_06900, fabF, LVJ86_06885), as in step 1 of module M00083.
  Alternative to steps 3-4: Acetyl-CoA + Malonyl-[acyl-carrier protein] => Acetoacetyl-[acp]. Acetyl-CoA + Malonyl-[acyl-carrier protein] <=> Acetoacetyl-[acp] + CoA + CO2 (R10707, EC 2.3.1.180). Catalysed by 3-oxoacyl-[acyl-carrier-protein] synthase III: LVJ86_02785.

## Further reactions
  Hexadecanoic acid => Palmitoyl-CoA. ATP + Hexadecanoic acid + CoA <=> AMP + Palmitoyl-CoA + Diphosphate (R01280, EC 6.2.1.3). Catalysed by long-chain-fatty-acid---CoA ligase: LVJ86_03680, LVJ86_07595.
  Acyl-[acyl-carrier protein] + Malonyl-[acyl-carrier protein] => 3-Oxoacyl-[acyl-carrier protein]. Acyl-[acyl-carrier protein] + Malonyl-[acyl-carrier protein] <=> 3-Oxoacyl-[acyl-carrier protein] + CO2 + Acyl-carrier protein (R02768, EC 2.3.1.179, 2.3.1.41). Catalysed by 3-oxoacyl-[acyl-carrier-protein] synthase I: LVJ86_06900; 3-oxoacyl-[acyl-carrier-protein] synthase II: fabF, LVJ86_06885.
  3-Oxoacyl-[acyl-carrier protein] <=> (3R)-3-Hydroxyacyl-[acyl-carrier protein]. (3R)-3-Hydroxyacyl-[acyl-carrier protein] + NADP+ <=> 3-Oxoacyl-[acyl-carrier protein] + NADPH + H+ (R02767, EC 1.1.1.100). Catalysed by 3-oxoacyl-[acyl-carrier protein] reductase: fabG.
  (3R)-3-Hydroxyacyl-[acyl-carrier protein] <=> trans-2,3-Dehydroacyl-[acyl-carrier protein]. (3R)-3-Hydroxyacyl-[acyl-carrier protein] <=> trans-2,3-Dehydroacyl-[acyl-carrier protein] + H2O (R10208, EC 4.2.1.59). Catalysed by 3-hydroxyacyl-[acyl-carrier-protein] dehydratase: fabZ.
  trans-2,3-Dehydroacyl-[acyl-carrier protein] <=> Acyl-[acyl-carrier protein]. Acyl-[acyl-carrier protein] + NAD+ <=> trans-2,3-Dehydroacyl-[acyl-carrier protein] + NADH + H+ (R01403, EC 1.3.1.9). Catalysed by enoyl-[acyl-carrier protein] reductase I: fabI.
  trans-2,3-Dehydroacyl-[acyl-carrier protein] <=> Acyl-[acyl-carrier protein]. Acyl-[acyl-carrier protein] + NADP+ <=> trans-2,3-Dehydroacyl-[acyl-carrier protein] + NADPH + H+ (R01404, EC 1.3.1.10). Catalysed by enoyl-[acyl-carrier protein] reductase I: fabI.
  Hexadecanoyl-[acp] + Malonyl-[acyl-carrier protein] => 3-Oxostearoyl-[acp]. Hexadecanoyl-[acp] + Malonyl-[acyl-carrier protein] <=> 3-Oxostearoyl-[acp] + Acyl-carrier protein + CO2 (R07762, EC 2.3.1.179, 2.3.1.41). Catalysed by 3-oxoacyl-[acyl-carrier-protein] synthase I: LVJ86_06900; 3-oxoacyl-[acyl-carrier-protein] synthase II: fabF, LVJ86_06885.
  3-Oxostearoyl-[acp] <=> (3R)-3-Hydroxyoctadecanoyl-[acyl-carrier protein]. 3-Oxostearoyl-[acp] + NADPH + H+ <=> (3R)-3-Hydroxyoctadecanoyl-[acyl-carrier protein] + NADP+ (R07763, EC 1.1.1.100). Catalysed by 3-oxoacyl-[acyl-carrier protein] reductase: fabG.
  (3R)-3-Hydroxyoctadecanoyl-[acyl-carrier protein] <=> (2E)-Octadecenoyl-[acp]. (3R)-3-Hydroxyoctadecanoyl-[acyl-carrier protein] <=> (2E)-Octadecenoyl-[acp] + H2O (R07764, EC 2.3.1.-, 4.2.1.-). Catalysed by 3-hydroxyacyl-[acyl-carrier-protein] dehydratase: fabZ.
  (2E)-Octadecenoyl-[acp] <=> Octadecanoyl-[acyl-carrier protein]. (2E)-Octadecenoyl-[acp] + NADH + H+ <=> Octadecanoyl-[acyl-carrier protein] + NAD+ (R07765, EC 1.3.1.9). Catalysed by enoyl-[acyl-carrier protein] reductase I: fabI.
  Long-chain fatty acid => Long-chain acyl-CoA. ATP + Long-chain fatty acid + CoA <=> AMP + Diphosphate + Long-chain acyl-CoA (R00390, EC 6.2.1.3). Catalysed by long-chain-fatty-acid---CoA ligase: LVJ86_03680, LVJ86_07595.

## Other genes on the map
  acpP (LVJ86_01690): acyl carrier protein [K02078]
  LVJ86_06955: acyl carrier protein [K02078]
  LVJ86_06960: phosphopantetheine-binding protein [K02078]

## Modules complete in this genome
  beta-Oxidation, acyl-CoA synthesis (M00086)
  Fatty acid biosynthesis, initiation (M00082)
  Fatty acid biosynthesis, elongation (M00083)
